Organism: Triticum urartu
Source: PlantRegMap (part 2 of 4)
Method: promoter scan with the factor's binding motif, no further support

Genes with the motif in their promoter, continued:
TRIUR3_09260, TRIUR3_09268, TRIUR3_09270, TRIUR3_09272, TRIUR3_09275, TRIUR3_09279, TRIUR3_09292, TRIUR3_09305, TRIUR3_09315, TRIUR3_09321, TRIUR3_09324, TRIUR3_09336, TRIUR3_09341, TRIUR3_09351, TRIUR3_09352, TRIUR3_09356, TRIUR3_09359, TRIUR3_09363, TRIUR3_09369, TRIUR3_09374, TRIUR3_09377, TRIUR3_09381, TRIUR3_09383, TRIUR3_09386, TRIUR3_09388,
TRIUR3_09390, TRIUR3_09394, TRIUR3_09395, TRIUR3_09402, TRIUR3_09408, TRIUR3_09410, TRIUR3_09415, TRIUR3_09426, TRIUR3_09427, TRIUR3_09429, TRIUR3_09433, TRIUR3_09438, TRIUR3_09450, TRIUR3_09453, TRIUR3_09454, TRIUR3_09464, TRIUR3_09478, TRIUR3_09482, TRIUR3_09486, TRIUR3_09488, TRIUR3_09489, TRIUR3_09490, TRIUR3_09491, TRIUR3_09492, TRIUR3_09494,
TRIUR3_09495, TRIUR3_09508, TRIUR3_09514, TRIUR3_09526, TRIUR3_09527, TRIUR3_09528, TRIUR3_09533, TRIUR3_09535, TRIUR3_09542, TRIUR3_09545, TRIUR3_09546, TRIUR3_09551, TRIUR3_09556, TRIUR3_09560, TRIUR3_09562, TRIUR3_09564, TRIUR3_09565, TRIUR3_09569, TRIUR3_09572, TRIUR3_09574, TRIUR3_09575, TRIUR3_09576, TRIUR3_09578, TRIUR3_09583, TRIUR3_09584,
TRIUR3_09595, TRIUR3_09596, TRIUR3_09600, TRIUR3_09605, TRIUR3_09610, TRIUR3_09611, TRIUR3_09612, TRIUR3_09613, TRIUR3_09615, TRIUR3_09616, TRIUR3_09617, TRIUR3_09618, TRIUR3_09624, TRIUR3_09627, TRIUR3_09632, TRIUR3_09643, TRIUR3_09649, TRIUR3_09650, TRIUR3_09651, TRIUR3_09653, TRIUR3_09672, TRIUR3_09673, TRIUR3_09679, TRIUR3_09680, TRIUR3_09686,
TRIUR3_09691, TRIUR3_09706, TRIUR3_09708, TRIUR3_09712, TRIUR3_09719, TRIUR3_09721, TRIUR3_09724, TRIUR3_09729, TRIUR3_09731, TRIUR3_09744, TRIUR3_09746, TRIUR3_09756, TRIUR3_09761, TRIUR3_09762, TRIUR3_09775, TRIUR3_09776, TRIUR3_09778, TRIUR3_09788, TRIUR3_09795, TRIUR3_09800, TRIUR3_09802, TRIUR3_09810, TRIUR3_09818, TRIUR3_09820, TRIUR3_09827,
TRIUR3_09828, TRIUR3_09829, TRIUR3_09830, TRIUR3_09836, TRIUR3_09837, TRIUR3_09845, TRIUR3_09848, TRIUR3_09849, TRIUR3_09850, TRIUR3_09856, TRIUR3_09860, TRIUR3_09862, TRIUR3_09871, TRIUR3_09874, TRIUR3_09875, TRIUR3_09880, TRIUR3_09884, TRIUR3_09885, TRIUR3_09899, TRIUR3_09901, TRIUR3_09919, TRIUR3_09922, TRIUR3_09924, TRIUR3_09925, TRIUR3_09939,
TRIUR3_09942, TRIUR3_09946, TRIUR3_09954, TRIUR3_09960, TRIUR3_09968, TRIUR3_09971, TRIUR3_09980, TRIUR3_09981, TRIUR3_09983, TRIUR3_09985, TRIUR3_09986, TRIUR3_09991, TRIUR3_09999, TRIUR3_10001, TRIUR3_10002, TRIUR3_10006, TRIUR3_10011, TRIUR3_10019, TRIUR3_10022, TRIUR3_10034, TRIUR3_10038, TRIUR3_10040, TRIUR3_10041, TRIUR3_10045, TRIUR3_10047,
TRIUR3_10049, TRIUR3_10052, TRIUR3_10055, TRIUR3_10057, TRIUR3_10058, TRIUR3_10065, TRIUR3_10066, TRIUR3_10069, TRIUR3_10071, TRIUR3_10077, TRIUR3_10078, TRIUR3_10079, TRIUR3_10081, TRIUR3_10083, TRIUR3_10085, TRIUR3_10089, TRIUR3_10092, TRIUR3_10095, TRIUR3_10096, TRIUR3_10097, TRIUR3_10102, TRIUR3_10103, TRIUR3_10104, TRIUR3_10107, TRIUR3_10108,
TRIUR3_10115, TRIUR3_10116, TRIUR3_10117, TRIUR3_10120, TRIUR3_10122, TRIUR3_10130, TRIUR3_10138, TRIUR3_10140, TRIUR3_10155, TRIUR3_10157, TRIUR3_10159, TRIUR3_10170, TRIUR3_10174, TRIUR3_10189, TRIUR3_10190, TRIUR3_10206, TRIUR3_10210, TRIUR3_10211, TRIUR3_10212, TRIUR3_10213, TRIUR3_10214, TRIUR3_10215, TRIUR3_10221, TRIUR3_10226, TRIUR3_10243,
TRIUR3_10245, TRIUR3_10252, TRIUR3_10253, TRIUR3_10256, TRIUR3_10259, TRIUR3_10261, TRIUR3_10262, TRIUR3_10264, TRIUR3_10265, TRIUR3_10271, TRIUR3_10276, TRIUR3_10279, TRIUR3_10281, TRIUR3_10282, TRIUR3_10283, TRIUR3_10285, TRIUR3_10289, TRIUR3_10290, TRIUR3_10296, TRIUR3_10317, TRIUR3_10321, TRIUR3_10328, TRIUR3_10332, TRIUR3_10333, TRIUR3_10336,
TRIUR3_10346, TRIUR3_10350, TRIUR3_10354, TRIUR3_10368, TRIUR3_10370, TRIUR3_10375, TRIUR3_10380, TRIUR3_10382, TRIUR3_10384, TRIUR3_10394, TRIUR3_10396, TRIUR3_10397, TRIUR3_10400, TRIUR3_10402, TRIUR3_10405, TRIUR3_10409, TRIUR3_10411, TRIUR3_10412, TRIUR3_10414, TRIUR3_10421, TRIUR3_10425, TRIUR3_10431, TRIUR3_10433, TRIUR3_10439, TRIUR3_10441,
TRIUR3_10451, TRIUR3_10452, TRIUR3_10453, TRIUR3_10454, TRIUR3_10456, TRIUR3_10460, TRIUR3_10464, TRIUR3_10465, TRIUR3_10468, TRIUR3_10474, TRIUR3_10480, TRIUR3_10491, TRIUR3_10492, TRIUR3_10493, TRIUR3_10496, TRIUR3_10497, TRIUR3_10498, TRIUR3_10507, TRIUR3_10509, TRIUR3_10525, TRIUR3_10536, TRIUR3_10549, TRIUR3_10558, TRIUR3_10560, TRIUR3_10564,
TRIUR3_10567, TRIUR3_10571, TRIUR3_10578, TRIUR3_10580, TRIUR3_10586, TRIUR3_10587, TRIUR3_10588, TRIUR3_10593, TRIUR3_10601, TRIUR3_10605, TRIUR3_10613, TRIUR3_10618, TRIUR3_10621, TRIUR3_10625, TRIUR3_10641, TRIUR3_10644, TRIUR3_10656, TRIUR3_10658, TRIUR3_10660, TRIUR3_10669, TRIUR3_10683, TRIUR3_10716, TRIUR3_10720, TRIUR3_10722, TRIUR3_10734,
TRIUR3_10743, TRIUR3_10744, TRIUR3_10752, TRIUR3_10757, TRIUR3_10758, TRIUR3_10759, TRIUR3_10765, TRIUR3_10768, TRIUR3_10773, TRIUR3_10775, TRIUR3_10777, TRIUR3_10785, TRIUR3_10786, TRIUR3_10787, TRIUR3_10788, TRIUR3_10792, TRIUR3_10793, TRIUR3_10794, TRIUR3_10795, TRIUR3_10810, TRIUR3_10817, TRIUR3_10822, TRIUR3_10824, TRIUR3_10828, TRIUR3_10832,
TRIUR3_10833, TRIUR3_10839, TRIUR3_10853, TRIUR3_10868, TRIUR3_10871, TRIUR3_10876, TRIUR3_10877, TRIUR3_10878, TRIUR3_10883, TRIUR3_10906, TRIUR3_10907, TRIUR3_10908, TRIUR3_10909, TRIUR3_10911, TRIUR3_10916, TRIUR3_10920, TRIUR3_10921, TRIUR3_10928, TRIUR3_10929, TRIUR3_10936, TRIUR3_10937, TRIUR3_10938, TRIUR3_10947, TRIUR3_10960, TRIUR3_10961,
TRIUR3_10964, TRIUR3_10973, TRIUR3_10975, TRIUR3_10978, TRIUR3_10986, TRIUR3_10997, TRIUR3_11003, TRIUR3_11008, TRIUR3_11009, TRIUR3_11011, TRIUR3_11012, TRIUR3_11018, TRIUR3_11028, TRIUR3_11038, TRIUR3_11044, TRIUR3_11046, TRIUR3_11047, TRIUR3_11054, TRIUR3_11055, TRIUR3_11056, TRIUR3_11067, TRIUR3_11074, TRIUR3_11077, TRIUR3_11088, TRIUR3_11091,
TRIUR3_11099, TRIUR3_11101, TRIUR3_11106, TRIUR3_11109, TRIUR3_11110, TRIUR3_11124, TRIUR3_11126, TRIUR3_11130, TRIUR3_11131, TRIUR3_11135, TRIUR3_11139, TRIUR3_11156, TRIUR3_11158, TRIUR3_11178, TRIUR3_11180, TRIUR3_11183, TRIUR3_11186, TRIUR3_11187, TRIUR3_11190, TRIUR3_11204, TRIUR3_11231, TRIUR3_11234, TRIUR3_11236, TRIUR3_11245, TRIUR3_11252,
TRIUR3_11260, TRIUR3_11262, TRIUR3_11264, TRIUR3_11267, TRIUR3_11268, TRIUR3_11269, TRIUR3_11279, TRIUR3_11280, TRIUR3_11302, TRIUR3_11304, TRIUR3_11307, TRIUR3_11309, TRIUR3_11312, TRIUR3_11323, TRIUR3_11328, TRIUR3_11330, TRIUR3_11341, TRIUR3_11344, TRIUR3_11348, TRIUR3_11350, TRIUR3_11351, TRIUR3_11353, TRIUR3_11354, TRIUR3_11359, TRIUR3_11363,
TRIUR3_11375, TRIUR3_11380, TRIUR3_11384, TRIUR3_11385, TRIUR3_11386, TRIUR3_11387, TRIUR3_11392, TRIUR3_11396, TRIUR3_11402, TRIUR3_11404, TRIUR3_11405, TRIUR3_11409, TRIUR3_11415, TRIUR3_11418, TRIUR3_11425, TRIUR3_11426, TRIUR3_11427, TRIUR3_11432, TRIUR3_11440, TRIUR3_11453, TRIUR3_11455, TRIUR3_11459, TRIUR3_11464, TRIUR3_11466, TRIUR3_11469,
TRIUR3_11470, TRIUR3_11471, TRIUR3_11474, TRIUR3_11490, TRIUR3_11508, TRIUR3_11509, TRIUR3_11511, TRIUR3_11512, TRIUR3_11522, TRIUR3_11525, TRIUR3_11532, TRIUR3_11533, TRIUR3_11534, TRIUR3_11535, TRIUR3_11537, TRIUR3_11548, TRIUR3_11552, TRIUR3_11554, TRIUR3_11562, TRIUR3_11564, TRIUR3_11567, TRIUR3_11569, TRIUR3_11572, TRIUR3_11575, TRIUR3_11581,
TRIUR3_11583, TRIUR3_11584, TRIUR3_11588, TRIUR3_11590, TRIUR3_11591, TRIUR3_11597, TRIUR3_11604, TRIUR3_11610, TRIUR3_11611, TRIUR3_11616, TRIUR3_11622, TRIUR3_11623, TRIUR3_11625, TRIUR3_11635, TRIUR3_11637, TRIUR3_11638, TRIUR3_11639, TRIUR3_11644, TRIUR3_11648, TRIUR3_11649, TRIUR3_11650, TRIUR3_11654, TRIUR3_11662, TRIUR3_11663, TRIUR3_11668,
TRIUR3_11676, TRIUR3_11678, TRIUR3_11686, TRIUR3_11687, TRIUR3_11691, TRIUR3_11694, TRIUR3_11698, TRIUR3_11707, TRIUR3_11709, TRIUR3_11714, TRIUR3_11723, TRIUR3_11724, TRIUR3_11730, TRIUR3_11736, TRIUR3_11745, TRIUR3_11749, TRIUR3_11751, TRIUR3_11769, TRIUR3_11771, TRIUR3_11772, TRIUR3_11780, TRIUR3_11782, TRIUR3_11785, TRIUR3_11790, TRIUR3_11799,
TRIUR3_11807, TRIUR3_11813, TRIUR3_11817, TRIUR3_11818, TRIUR3_11822, TRIUR3_11829, TRIUR3_11832, TRIUR3_11833, TRIUR3_11844, TRIUR3_11852, TRIUR3_11853, TRIUR3_11854, TRIUR3_11857, TRIUR3_11859, TRIUR3_11860, TRIUR3_11861, TRIUR3_11866, TRIUR3_11871, TRIUR3_11872, TRIUR3_11873, TRIUR3_11884, TRIUR3_11892, TRIUR3_11893, TRIUR3_11901, TRIUR3_11918,
TRIUR3_11924, TRIUR3_11932, TRIUR3_11933, TRIUR3_11935, TRIUR3_11939, TRIUR3_11941, TRIUR3_11956, TRIUR3_11959, TRIUR3_11966, TRIUR3_11968, TRIUR3_11969, TRIUR3_11972, TRIUR3_11982, TRIUR3_11984, TRIUR3_11988, TRIUR3_11995, TRIUR3_11997, TRIUR3_12010, TRIUR3_12012, TRIUR3_12014, TRIUR3_12015, TRIUR3_12017, TRIUR3_12031, TRIUR3_12036, TRIUR3_12043,
TRIUR3_12044, TRIUR3_12052, TRIUR3_12057, TRIUR3_12063, TRIUR3_12069, TRIUR3_12071, TRIUR3_12073, TRIUR3_12074, TRIUR3_12079, TRIUR3_12080, TRIUR3_12092, TRIUR3_12102, TRIUR3_12104, TRIUR3_12106, TRIUR3_12107, TRIUR3_12108, TRIUR3_12113, TRIUR3_12115, TRIUR3_12121, TRIUR3_12123, TRIUR3_12136, TRIUR3_12139, TRIUR3_12141, TRIUR3_12148, TRIUR3_12150,
TRIUR3_12158, TRIUR3_12177, TRIUR3_12180, TRIUR3_12189, TRIUR3_12191, TRIUR3_12192, TRIUR3_12193, TRIUR3_12194, TRIUR3_12205, TRIUR3_12211, TRIUR3_12221, TRIUR3_12224, TRIUR3_12231, TRIUR3_12239, TRIUR3_12243, TRIUR3_12244, TRIUR3_12248, TRIUR3_12260, TRIUR3_12264, TRIUR3_12268, TRIUR3_12269, TRIUR3_12274, TRIUR3_12276, TRIUR3_12281, TRIUR3_12291,
TRIUR3_12303, TRIUR3_12310, TRIUR3_12316, TRIUR3_12318, TRIUR3_12319, TRIUR3_12323, TRIUR3_12329, TRIUR3_12334, TRIUR3_12338, TRIUR3_12343, TRIUR3_12346, TRIUR3_12347, TRIUR3_12354, TRIUR3_12355, TRIUR3_12361, TRIUR3_12367, TRIUR3_12378, TRIUR3_12379, TRIUR3_12394, TRIUR3_12395, TRIUR3_12398, TRIUR3_12399, TRIUR3_12400, TRIUR3_12407, TRIUR3_12418,
TRIUR3_12420, TRIUR3_12435, TRIUR3_12436, TRIUR3_12441, TRIUR3_12446, TRIUR3_12447, TRIUR3_12453, TRIUR3_12454, TRIUR3_12455, TRIUR3_12456, TRIUR3_12460, TRIUR3_12472, TRIUR3_12475, TRIUR3_12481, TRIUR3_12494, TRIUR3_12495, TRIUR3_12498, TRIUR3_12499, TRIUR3_12501, TRIUR3_12509, TRIUR3_12520, TRIUR3_12528, TRIUR3_12549, TRIUR3_12550, TRIUR3_12551,
TRIUR3_12557, TRIUR3_12559, TRIUR3_12561, TRIUR3_12565, TRIUR3_12579, TRIUR3_12581, TRIUR3_12582, TRIUR3_12589, TRIUR3_12592, TRIUR3_12594, TRIUR3_12595, TRIUR3_12601, TRIUR3_12605, TRIUR3_12610, TRIUR3_12612, TRIUR3_12616, TRIUR3_12617, TRIUR3_12623, TRIUR3_12626, TRIUR3_12629, TRIUR3_12630, TRIUR3_12632, TRIUR3_12634, TRIUR3_12642, TRIUR3_12645,
TRIUR3_12669, TRIUR3_12676, TRIUR3_12677, TRIUR3_12680, TRIUR3_12686, TRIUR3_12694, TRIUR3_12696, TRIUR3_12697, TRIUR3_12698, TRIUR3_12705, TRIUR3_12706, TRIUR3_12712, TRIUR3_12713, TRIUR3_12714, TRIUR3_12718, TRIUR3_12723, TRIUR3_12724, TRIUR3_12727, TRIUR3_12730, TRIUR3_12736, TRIUR3_12737, TRIUR3_12750, TRIUR3_12753, TRIUR3_12760, TRIUR3_12762,
TRIUR3_12764, TRIUR3_12766, TRIUR3_12769, TRIUR3_12770, TRIUR3_12773, TRIUR3_12776, TRIUR3_12787, TRIUR3_12790, TRIUR3_12792, TRIUR3_12797, TRIUR3_12804, TRIUR3_12806, TRIUR3_12807, TRIUR3_12809, TRIUR3_12813, TRIUR3_12826, TRIUR3_12829, TRIUR3_12830, TRIUR3_12833, TRIUR3_12835, TRIUR3_12838, TRIUR3_12841, TRIUR3_12845, TRIUR3_12846, TRIUR3_12851,
TRIUR3_12862, TRIUR3_12869, TRIUR3_12870, TRIUR3_12874, TRIUR3_12878, TRIUR3_12883, TRIUR3_12888, TRIUR3_12898, TRIUR3_12904, TRIUR3_12906, TRIUR3_12907, TRIUR3_12910, TRIUR3_12926, TRIUR3_12927, TRIUR3_12928, TRIUR3_12931, TRIUR3_12933, TRIUR3_12934, TRIUR3_12941, TRIUR3_12942, TRIUR3_12945, TRIUR3_12951, TRIUR3_12952, TRIUR3_12953, TRIUR3_12955,
TRIUR3_12956, TRIUR3_12958, TRIUR3_12966, TRIUR3_12967, TRIUR3_12970, TRIUR3_12973, TRIUR3_12976, TRIUR3_12984, TRIUR3_12989, TRIUR3_12991, TRIUR3_12993, TRIUR3_12995, TRIUR3_12999, TRIUR3_13014, TRIUR3_13018, TRIUR3_13023, TRIUR3_13036, TRIUR3_13038, TRIUR3_13051, TRIUR3_13054, TRIUR3_13055, TRIUR3_13060, TRIUR3_13061, TRIUR3_13063, TRIUR3_13064,
TRIUR3_13070, TRIUR3_13072, TRIUR3_13077, TRIUR3_13079, TRIUR3_13080, TRIUR3_13082, TRIUR3_13083, TRIUR3_13090, TRIUR3_13092, TRIUR3_13108, TRIUR3_13115, TRIUR3_13119, TRIUR3_13123, TRIUR3_13129, TRIUR3_13131, TRIUR3_13136, TRIUR3_13141, TRIUR3_13143, TRIUR3_13154, TRIUR3_13158, TRIUR3_13165, TRIUR3_13171, TRIUR3_13179, TRIUR3_13186, TRIUR3_13188,
TRIUR3_13193, TRIUR3_13206, TRIUR3_13210, TRIUR3_13211, TRIUR3_13222, TRIUR3_13225, TRIUR3_13235, TRIUR3_13236, TRIUR3_13240, TRIUR3_13242, TRIUR3_13243, TRIUR3_13245, TRIUR3_13246, TRIUR3_13250, TRIUR3_13251, TRIUR3_13258, TRIUR3_13259, TRIUR3_13261, TRIUR3_13265, TRIUR3_13281, TRIUR3_13283, TRIUR3_13293, TRIUR3_13297, TRIUR3_13298, TRIUR3_13307,
TRIUR3_13311, TRIUR3_13312, TRIUR3_13317, TRIUR3_13322, TRIUR3_13328, TRIUR3_13329, TRIUR3_13334, TRIUR3_13340, TRIUR3_13346, TRIUR3_13354, TRIUR3_13355, TRIUR3_13361, TRIUR3_13362, TRIUR3_13369, TRIUR3_13370, TRIUR3_13373, TRIUR3_13374, TRIUR3_13376, TRIUR3_13392, TRIUR3_13400, TRIUR3_13403, TRIUR3_13409, TRIUR3_13412, TRIUR3_13429, TRIUR3_13436,
TRIUR3_13459, TRIUR3_13469, TRIUR3_13470, TRIUR3_13471, TRIUR3_13477, TRIUR3_13480, TRIUR3_13488, TRIUR3_13498, TRIUR3_13502, TRIUR3_13506, TRIUR3_13507, TRIUR3_13518, TRIUR3_13520, TRIUR3_13521, TRIUR3_13525, TRIUR3_13526, TRIUR3_13529, TRIUR3_13542, TRIUR3_13544, TRIUR3_13548, TRIUR3_13566, TRIUR3_13570, TRIUR3_13576, TRIUR3_13583, TRIUR3_13587,
TRIUR3_13588, TRIUR3_13591, TRIUR3_13592, TRIUR3_13595, TRIUR3_13602, TRIUR3_13605, TRIUR3_13608, TRIUR3_13609, TRIUR3_13610, TRIUR3_13613, TRIUR3_13614, TRIUR3_13618, TRIUR3_13622, TRIUR3_13627, TRIUR3_13636, TRIUR3_13641, TRIUR3_13642, TRIUR3_13648, TRIUR3_13652, TRIUR3_13656, TRIUR3_13668, TRIUR3_13682, TRIUR3_13684, TRIUR3_13689, TRIUR3_13696,
TRIUR3_13700, TRIUR3_13703, TRIUR3_13717, TRIUR3_13719, TRIUR3_13723, TRIUR3_13725, TRIUR3_13726, TRIUR3_13728, TRIUR3_13739, TRIUR3_13740, TRIUR3_13741, TRIUR3_13742, TRIUR3_13748, TRIUR3_13750, TRIUR3_13751, TRIUR3_13754, TRIUR3_13756, TRIUR3_13769, TRIUR3_13776, TRIUR3_13777, TRIUR3_13799, TRIUR3_13802, TRIUR3_13810, TRIUR3_13816, TRIUR3_13822,
TRIUR3_13825, TRIUR3_13830, TRIUR3_13831, TRIUR3_13839, TRIUR3_13840, TRIUR3_13845, TRIUR3_13884, TRIUR3_13889, TRIUR3_13895, TRIUR3_13899, TRIUR3_13901, TRIUR3_13905, TRIUR3_13913, TRIUR3_13916, TRIUR3_13917, TRIUR3_13920, TRIUR3_13929, TRIUR3_13934, TRIUR3_13939, TRIUR3_13941, TRIUR3_13943, TRIUR3_13944, TRIUR3_13949, TRIUR3_13952, TRIUR3_13962,
TRIUR3_13964, TRIUR3_13973, TRIUR3_13992, TRIUR3_13998, TRIUR3_14002, TRIUR3_14005, TRIUR3_14006, TRIUR3_14008, TRIUR3_14011, TRIUR3_14012, TRIUR3_14013, TRIUR3_14016, TRIUR3_14017, TRIUR3_14018, TRIUR3_14034, TRIUR3_14036, TRIUR3_14039, TRIUR3_14041, TRIUR3_14044, TRIUR3_14047, TRIUR3_14048, TRIUR3_14049, TRIUR3_14053, TRIUR3_14054, TRIUR3_14055,
TRIUR3_14061, TRIUR3_14070, TRIUR3_14075, TRIUR3_14085, TRIUR3_14091, TRIUR3_14093, TRIUR3_14094, TRIUR3_14096, TRIUR3_14104, TRIUR3_14131, TRIUR3_14138, TRIUR3_14147, TRIUR3_14148, TRIUR3_14160, TRIUR3_14162, TRIUR3_14173, TRIUR3_14183, TRIUR3_14190, TRIUR3_14191, TRIUR3_14192, TRIUR3_14198, TRIUR3_14202, TRIUR3_14206, TRIUR3_14221, TRIUR3_14222,
TRIUR3_14225, TRIUR3_14238, TRIUR3_14239, TRIUR3_14241, TRIUR3_14243, TRIUR3_14245, TRIUR3_14255, TRIUR3_14257, TRIUR3_14266, TRIUR3_14268, TRIUR3_14274, TRIUR3_14278, TRIUR3_14281, TRIUR3_14282, TRIUR3_14288, TRIUR3_14313, TRIUR3_14314, TRIUR3_14321, TRIUR3_14331, TRIUR3_14340, TRIUR3_14350, TRIUR3_14352, TRIUR3_14354, TRIUR3_14355, TRIUR3_14361,
TRIUR3_14365, TRIUR3_14369, TRIUR3_14374, TRIUR3_14390, TRIUR3_14392, TRIUR3_14403, TRIUR3_14404, TRIUR3_14406, TRIUR3_14411, TRIUR3_14412, TRIUR3_14424, TRIUR3_14428, TRIUR3_14432, TRIUR3_14435, TRIUR3_14437, TRIUR3_14446, TRIUR3_14455, TRIUR3_14459, TRIUR3_14461, TRIUR3_14464, TRIUR3_14466, TRIUR3_14467, TRIUR3_14483, TRIUR3_14497, TRIUR3_14499,
TRIUR3_14503, TRIUR3_14506, TRIUR3_14510, TRIUR3_14512, TRIUR3_14514, TRIUR3_14524, TRIUR3_14525, TRIUR3_14528, TRIUR3_14532, TRIUR3_14538, TRIUR3_14540, TRIUR3_14544, TRIUR3_14548, TRIUR3_14554, TRIUR3_14555, TRIUR3_14558, TRIUR3_14560, TRIUR3_14564, TRIUR3_14566, TRIUR3_14576, TRIUR3_14585, TRIUR3_14587, TRIUR3_14588, TRIUR3_14599, TRIUR3_14608,
TRIUR3_14609, TRIUR3_14610, TRIUR3_14612, TRIUR3_14613, TRIUR3_14631, TRIUR3_14640, TRIUR3_14645, TRIUR3_14653, TRIUR3_14676, TRIUR3_14677, TRIUR3_14686, TRIUR3_14702, TRIUR3_14703, TRIUR3_14713, TRIUR3_14714, TRIUR3_14717, TRIUR3_14723, TRIUR3_14731, TRIUR3_14739, TRIUR3_14742, TRIUR3_14744, TRIUR3_14748, TRIUR3_14755, TRIUR3_14760, TRIUR3_14765,
TRIUR3_14766, TRIUR3_14767, TRIUR3_14781, TRIUR3_14785, TRIUR3_14794, TRIUR3_14797, TRIUR3_14803, TRIUR3_14814, TRIUR3_14818, TRIUR3_14819, TRIUR3_14829, TRIUR3_14830, TRIUR3_14831, TRIUR3_14832, TRIUR3_14834, TRIUR3_14835, TRIUR3_14838, TRIUR3_14839, TRIUR3_14844, TRIUR3_14846, TRIUR3_14848, TRIUR3_14850, TRIUR3_14852, TRIUR3_14854, TRIUR3_14859,
TRIUR3_14860, TRIUR3_14866, TRIUR3_14877, TRIUR3_14883, TRIUR3_14886, TRIUR3_14888, TRIUR3_14890, TRIUR3_14891, TRIUR3_14894, TRIUR3_14895, TRIUR3_14897, TRIUR3_14899, TRIUR3_14901, TRIUR3_14903, TRIUR3_14905, TRIUR3_14908, TRIUR3_14909, TRIUR3_14913, TRIUR3_14917, TRIUR3_14918, TRIUR3_14930, TRIUR3_14939, TRIUR3_14941, TRIUR3_14948, TRIUR3_14950,
TRIUR3_14953, TRIUR3_14957, TRIUR3_14959, TRIUR3_14960, TRIUR3_14963, TRIUR3_14964, TRIUR3_14969, TRIUR3_14970, TRIUR3_14979, TRIUR3_14997, TRIUR3_15003, TRIUR3_15004, TRIUR3_15006, TRIUR3_15009, TRIUR3_15026, TRIUR3_15030, TRIUR3_15035, TRIUR3_15037, TRIUR3_15038, TRIUR3_15043, TRIUR3_15047, TRIUR3_15048, TRIUR3_15050, TRIUR3_15067, TRIUR3_15068,
TRIUR3_15078, TRIUR3_15093, TRIUR3_15095, TRIUR3_15100, TRIUR3_15102, TRIUR3_15104, TRIUR3_15105, TRIUR3_15110, TRIUR3_15111, TRIUR3_15129, TRIUR3_15135, TRIUR3_15137, TRIUR3_15155, TRIUR3_15165, TRIUR3_15166, TRIUR3_15170, TRIUR3_15177, TRIUR3_15183, TRIUR3_15184, TRIUR3_15185, TRIUR3_15197, TRIUR3_15204, TRIUR3_15209, TRIUR3_15212, TRIUR3_15217,
TRIUR3_15225, TRIUR3_15227, TRIUR3_15229, TRIUR3_15232, TRIUR3_15241, TRIUR3_15245, TRIUR3_15255, TRIUR3_15269, TRIUR3_15272, TRIUR3_15274, TRIUR3_15277, TRIUR3_15284, TRIUR3_15287, TRIUR3_15288, TRIUR3_15289, TRIUR3_15290, TRIUR3_15291, TRIUR3_15292, TRIUR3_15294, TRIUR3_15297, TRIUR3_15311, TRIUR3_15325, TRIUR3_15333, TRIUR3_15337, TRIUR3_15338,
TRIUR3_15346, TRIUR3_15353, TRIUR3_15361, TRIUR3_15366, TRIUR3_15368, TRIUR3_15384, TRIUR3_15386, TRIUR3_15388, TRIUR3_15395, TRIUR3_15406, TRIUR3_15408, TRIUR3_15410, TRIUR3_15411, TRIUR3_15412, TRIUR3_15416, TRIUR3_15417, TRIUR3_15420, TRIUR3_15421, TRIUR3_15428, TRIUR3_15430, TRIUR3_15435, TRIUR3_15437, TRIUR3_15438, TRIUR3_15449, TRIUR3_15452,
TRIUR3_15454, TRIUR3_15455, TRIUR3_15457, TRIUR3_15458, TRIUR3_15459, TRIUR3_15470, TRIUR3_15474, TRIUR3_15476, TRIUR3_15478, TRIUR3_15481, TRIUR3_15483, TRIUR3_15494, TRIUR3_15500, TRIUR3_15508, TRIUR3_15516, TRIUR3_15527, TRIUR3_15530, TRIUR3_15534, TRIUR3_15537, TRIUR3_15542, TRIUR3_15543, TRIUR3_15544, TRIUR3_15548, TRIUR3_15551, TRIUR3_15552,
TRIUR3_15553, TRIUR3_15556, TRIUR3_15566, TRIUR3_15569, TRIUR3_15570, TRIUR3_15581, TRIUR3_15582, TRIUR3_15586, TRIUR3_15587, TRIUR3_15591, TRIUR3_15599, TRIUR3_15609, TRIUR3_15616, TRIUR3_15619, TRIUR3_15634, TRIUR3_15646, TRIUR3_15650, TRIUR3_15653, TRIUR3_15655, TRIUR3_15663, TRIUR3_15668, TRIUR3_15669, TRIUR3_15677, TRIUR3_15678, TRIUR3_15686,
TRIUR3_15690, TRIUR3_15705, TRIUR3_15720, TRIUR3_15725, TRIUR3_15734, TRIUR3_15740, TRIUR3_15744, TRIUR3_15747, TRIUR3_15753, TRIUR3_15756, TRIUR3_15761, TRIUR3_15767, TRIUR3_15768, TRIUR3_15776, TRIUR3_15782, TRIUR3_15785, TRIUR3_15791, TRIUR3_15802, TRIUR3_15807, TRIUR3_15809, TRIUR3_15811, TRIUR3_15813, TRIUR3_15814, TRIUR3_15819, TRIUR3_15820,
TRIUR3_15822, TRIUR3_15839, TRIUR3_15841, TRIUR3_15857, TRIUR3_15863, TRIUR3_15864, TRIUR3_15868, TRIUR3_15876, TRIUR3_15879, TRIUR3_15886, TRIUR3_15889, TRIUR3_15897, TRIUR3_15906, TRIUR3_15913, TRIUR3_15926, TRIUR3_15934, TRIUR3_15936, TRIUR3_15956, TRIUR3_15957, TRIUR3_15959, TRIUR3_15963, TRIUR3_15974, TRIUR3_15976, TRIUR3_15988, TRIUR3_15995,
TRIUR3_16000, TRIUR3_16008, TRIUR3_16012, TRIUR3_16013, TRIUR3_16034, TRIUR3_16039, TRIUR3_16042, TRIUR3_16046, TRIUR3_16047, TRIUR3_16053, TRIUR3_16058, TRIUR3_16062, TRIUR3_16071, TRIUR3_16074, TRIUR3_16075, TRIUR3_16081, TRIUR3_16096, TRIUR3_16102, TRIUR3_16104, TRIUR3_16105, TRIUR3_16108, TRIUR3_16112, TRIUR3_16120, TRIUR3_16126, TRIUR3_16129,
TRIUR3_16137, TRIUR3_16138, TRIUR3_16143, TRIUR3_16144, TRIUR3_16149, TRIUR3_16152, TRIUR3_16156, TRIUR3_16163, TRIUR3_16165, TRIUR3_16170, TRIUR3_16172, TRIUR3_16193, TRIUR3_16195, TRIUR3_16199, TRIUR3_16215, TRIUR3_16218, TRIUR3_16225, TRIUR3_16226, TRIUR3_16228, TRIUR3_16231, TRIUR3_16234, TRIUR3_16235, TRIUR3_16237, TRIUR3_16240, TRIUR3_16246,
TRIUR3_16249, TRIUR3_16254, TRIUR3_16255, TRIUR3_16256, TRIUR3_16257, TRIUR3_16262, TRIUR3_16264, TRIUR3_16265, TRIUR3_16274, TRIUR3_16275, TRIUR3_16292, TRIUR3_16293, TRIUR3_16295, TRIUR3_16296, TRIUR3_16302, TRIUR3_16318, TRIUR3_16320, TRIUR3_16321, TRIUR3_16323, TRIUR3_16334, TRIUR3_16345, TRIUR3_16347, TRIUR3_16350, TRIUR3_16356, TRIUR3_16361,
TRIUR3_16364, TRIUR3_16366, TRIUR3_16377, TRIUR3_16383, TRIUR3_16393, TRIUR3_16394, TRIUR3_16397, TRIUR3_16398, TRIUR3_16410, TRIUR3_16411, TRIUR3_16413, TRIUR3_16425, TRIUR3_16426, TRIUR3_16427, TRIUR3_16428, TRIUR3_16432, TRIUR3_16439, TRIUR3_16442, TRIUR3_16445, TRIUR3_16446, TRIUR3_16453, TRIUR3_16466, TRIUR3_16467, TRIUR3_16472, TRIUR3_16473,
TRIUR3_16475, TRIUR3_16478, TRIUR3_16508, TRIUR3_16509, TRIUR3_16516, TRIUR3_16520, TRIUR3_16534, TRIUR3_16538, TRIUR3_16551, TRIUR3_16552, TRIUR3_16560, TRIUR3_16561, TRIUR3_16565, TRIUR3_16576, TRIUR3_16577, TRIUR3_16580, TRIUR3_16581, TRIUR3_16589, TRIUR3_16598, TRIUR3_16600, TRIUR3_16614, TRIUR3_16625, TRIUR3_16630, TRIUR3_16637, TRIUR3_16645,
TRIUR3_16646, TRIUR3_16655, TRIUR3_16659, TRIUR3_16663, TRIUR3_16673, TRIUR3_16674, TRIUR3_16675, TRIUR3_16676, TRIUR3_16678, TRIUR3_16684, TRIUR3_16701, TRIUR3_16706, TRIUR3_16711, TRIUR3_16717, TRIUR3_16736, TRIUR3_16739, TRIUR3_16744, TRIUR3_16748, TRIUR3_16749, TRIUR3_16758, TRIUR3_16761, TRIUR3_16763, TRIUR3_16764, TRIUR3_16769, TRIUR3_16775,
TRIUR3_16780, TRIUR3_16781, TRIUR3_16786, TRIUR3_16788, TRIUR3_16792, TRIUR3_16794, TRIUR3_16795, TRIUR3_16799, TRIUR3_16806, TRIUR3_16819, TRIUR3_16828, TRIUR3_16835, TRIUR3_16838, TRIUR3_16843, TRIUR3_16844, TRIUR3_16846, TRIUR3_16848, TRIUR3_16849, TRIUR3_16852, TRIUR3_16861, TRIUR3_16863, TRIUR3_16864, TRIUR3_16871, TRIUR3_16880, TRIUR3_16886,
TRIUR3_16888, TRIUR3_16889, TRIUR3_16899, TRIUR3_16900, TRIUR3_16907, TRIUR3_16910, TRIUR3_16936, TRIUR3_16947, TRIUR3_16954, TRIUR3_16955, TRIUR3_16962, TRIUR3_16964, TRIUR3_16965, TRIUR3_16967, TRIUR3_16981, TRIUR3_16984, TRIUR3_16985, TRIUR3_16986, TRIUR3_16992, TRIUR3_16995, TRIUR3_16997, TRIUR3_16999, TRIUR3_17000, TRIUR3_17003, TRIUR3_17015,
TRIUR3_17026, TRIUR3_17034, TRIUR3_17035, TRIUR3_17048, TRIUR3_17050, TRIUR3_17051, TRIUR3_17055, TRIUR3_17057, TRIUR3_17061, TRIUR3_17073, TRIUR3_17077, TRIUR3_17079, TRIUR3_17087, TRIUR3_17095, TRIUR3_17097, TRIUR3_17103, TRIUR3_17116, TRIUR3_17130, TRIUR3_17134, TRIUR3_17136, TRIUR3_17141, TRIUR3_17146, TRIUR3_17151, TRIUR3_17162, TRIUR3_17182,
TRIUR3_17185, TRIUR3_17186, TRIUR3_17190, TRIUR3_17192, TRIUR3_17193, TRIUR3_17198, TRIUR3_17211, TRIUR3_17212, TRIUR3_17214, TRIUR3_17238, TRIUR3_17239, TRIUR3_17243, TRIUR3_17246, TRIUR3_17249, TRIUR3_17260, TRIUR3_17266, TRIUR3_17272, TRIUR3_17283, TRIUR3_17285, TRIUR3_17288, TRIUR3_17299, TRIUR3_17302, TRIUR3_17311, TRIUR3_17335, TRIUR3_17337,
TRIUR3_17339, TRIUR3_17340, TRIUR3_17341, TRIUR3_17351, TRIUR3_17355, TRIUR3_17359, TRIUR3_17360, TRIUR3_17364, TRIUR3_17377, TRIUR3_17381, TRIUR3_17387, TRIUR3_17392, TRIUR3_17395, TRIUR3_17397, TRIUR3_17399, TRIUR3_17407, TRIUR3_17410, TRIUR3_17417, TRIUR3_17419, TRIUR3_17421, TRIUR3_17422, TRIUR3_17424, TRIUR3_17426, TRIUR3_17433, TRIUR3_17439,
TRIUR3_17440, TRIUR3_17446, TRIUR3_17449, TRIUR3_17455, TRIUR3_17462, TRIUR3_17466, TRIUR3_17469, TRIUR3_17472, TRIUR3_17480, TRIUR3_17481, TRIUR3_17482, TRIUR3_17489, TRIUR3_17491, TRIUR3_17499, TRIUR3_17500, TRIUR3_17505, TRIUR3_17507, TRIUR3_17508, TRIUR3_17509, TRIUR3_17512, TRIUR3_17519, TRIUR3_17522, TRIUR3_17523, TRIUR3_17524, TRIUR3_17526,
TRIUR3_17534, TRIUR3_17535, TRIUR3_17540, TRIUR3_17544, TRIUR3_17547, TRIUR3_17551, TRIUR3_17552, TRIUR3_17558, TRIUR3_17561, TRIUR3_17565, TRIUR3_17568, TRIUR3_17573, TRIUR3_17576, TRIUR3_17577, TRIUR3_17586, TRIUR3_17589, TRIUR3_17596, TRIUR3_17598, TRIUR3_17620, TRIUR3_17622, TRIUR3_17623, TRIUR3_17628, TRIUR3_17643, TRIUR3_17653, TRIUR3_17655,
TRIUR3_17659, TRIUR3_17661, TRIUR3_17666, TRIUR3_17668, TRIUR3_17673, TRIUR3_17684, TRIUR3_17689, TRIUR3_17690, TRIUR3_17691, TRIUR3_17693, TRIUR3_17695, TRIUR3_17710, TRIUR3_17714, TRIUR3_17719, TRIUR3_17720, TRIUR3_17721, TRIUR3_17728, TRIUR3_17730, TRIUR3_17733, TRIUR3_17737, TRIUR3_17742, TRIUR3_17744, TRIUR3_17745, TRIUR3_17746, TRIUR3_17747,
TRIUR3_17755, TRIUR3_17762, TRIUR3_17768, TRIUR3_17770, TRIUR3_17780, TRIUR3_17781, TRIUR3_17784, TRIUR3_17787, TRIUR3_17793, TRIUR3_17794, TRIUR3_17796, TRIUR3_17798, TRIUR3_17804, TRIUR3_17806, TRIUR3_17810, TRIUR3_17811, TRIUR3_17825, TRIUR3_17826, TRIUR3_17829, TRIUR3_17837, TRIUR3_17839, TRIUR3_17840, TRIUR3_17841, TRIUR3_17847, TRIUR3_17853,
TRIUR3_17855, TRIUR3_17862, TRIUR3_17865, TRIUR3_17871, TRIUR3_17874, TRIUR3_17876, TRIUR3_17877, TRIUR3_17881, TRIUR3_17888, TRIUR3_17890, TRIUR3_17891, TRIUR3_17893, TRIUR3_17895, TRIUR3_17896, TRIUR3_17897, TRIUR3_17898, TRIUR3_17903, TRIUR3_17907, TRIUR3_17911, TRIUR3_17918, TRIUR3_17921, TRIUR3_17926, TRIUR3_17930, TRIUR3_17940, TRIUR3_17943,
TRIUR3_17945, TRIUR3_17947, TRIUR3_17955, TRIUR3_17956, TRIUR3_17957, TRIUR3_17959, TRIUR3_17967, TRIUR3_17973, TRIUR3_17977, TRIUR3_17983, TRIUR3_17984, TRIUR3_17986, TRIUR3_17988, TRIUR3_17994, TRIUR3_18011, TRIUR3_18015, TRIUR3_18017, TRIUR3_18021, TRIUR3_18028, TRIUR3_18030, TRIUR3_18032, TRIUR3_18033, TRIUR3_18035, TRIUR3_18037, TRIUR3_18041

Regulon: TRIUR3_17409 targets
